Histidine biosynthesis in Paludicola MB14-C6

Genome GCF_030908625.1 (Clostridia); 10 of 11 orthologous groups present.

- PrsA, Phosphoribosylpyrophosphate synthetase (COG0462; EC 2.7.6.1): RBG61_RS07500 (WP_307942313.1, 388 aa), RBG61_RS08700 (WP_307942697.1, 319 aa)
- HisG, ATP phosphoribosyltransferase (COG0040; EC 2.4.2.17): RBG61_RS02920 (WP_307945577.1, 210 aa)
- HisI2, Phosphoribosyl-ATP pyrophosphohydrolase (COG0140; EC 3.6.1.31): RBG61_RS02855 (WP_307945545.1, 109 aa)
- HisI1, Phosphoribosyl-AMP cyclohydrolase (COG0139; EC 3.5.4.19): RBG61_RS02860 (WP_307945548.1, 107 aa)
- HisA, Phosphoribosylformimino-5-aminoimidazole carboxamide ribonucleotide (ProFAR) isomerase (COG0106; EC 5.3.1.16): RBG61_RS02875 (WP_307945555.1, 238 aa)
- HisF, Imidazole glycerol-phosphate, synthase subunit (COG0107; EC 4.3.2.10): RBG61_RS02870 (WP_307945553.1, 252 aa)
- HisH, Imidazole glycerol-phosphate synthase, glutamine amidotransferase subunit (COG0118; EC 4.3.2.10): RBG61_RS02885 (WP_307945560.1, 197 aa)
- HisB2, Imidazole glycerol-phosphate dehydratase (COG0131; EC 4.2.1.19): RBG61_RS02895 (WP_307945566.1, 194 aa)
- HIS2, Histidinol phosphatase, PHP family (COG1387; EC 3.1.3.15): RBG61_RS02155 (WP_307945277.1, 235 aa), RBG61_RS02915 (WP_307945574.1, 176 aa), RBG61_RS08840 (WP_307942746.1, 263 aa), RBG61_RS08845 (WP_307942748.1, 292 aa), RBG61_RS11560 (WP_307943638.1, 272 aa)
- HisD, Histidinol dehydrogenase (COG0141; EC 1.1.1.23): RBG61_RS02910 (WP_307945572.1, 427 aa)
Not found in this genome: HisB1/GmhB (COG0241)
